Pathway: acetylcholine signaling pathway via nicotinic acetylcholine receptor
Species: Heterocephalus glaber
Database: Rat Genome Database Pathway Ontology annotations
Description: Activation of the pentameric ionotropic nicotinic acetylcholine receptor leads to membrane depolarization and subsequent excitatory transmission. A salient feature of presynaptic signaling is promoting the release of various neurotransmitters depending on the neuron expressing the receptors.
Identifier: PW:0000842
Parent terms: is a acetylcholine signaling pathway
Evidence codes: ISO sequence orthology

Genes annotated directly (25):
- Ache (acetylcholinesterase (Yt blood group)): ISO PMID:17786266
- Agrn (agrin): ISO PMID:23032192
- Chat (choline O-acetyltransferase): ISO PMID:23677775
- Chrna1 (cholinergic receptor nicotinic alpha 1 subunit): ISO PMID:19126755; ISO PMID:23032192
- Chrna10 (cholinergic receptor nicotinic alpha 10 subunit): ISO PMID:19126755
- Chrna2 (cholinergic receptor nicotinic alpha 2 subunit): ISO PMID:19126755
- Chrna3 (cholinergic receptor nicotinic alpha 3 subunit): ISO PMID:19126755
- Chrna4 (cholinergic receptor nicotinic alpha 4 subunit): ISO PMID:19126755
- Chrna5 (cholinergic receptor nicotinic alpha 5 subunit): ISO PMID:19126755
- Chrna6 (cholinergic receptor nicotinic alpha 6 subunit): ISO PMID:19126755
- Chrna9 (cholinergic receptor nicotinic alpha 9 subunit): ISO PMID:19126755
- Chrnb1 (cholinergic receptor nicotinic beta 1 subunit): ISO PMID:19126755; ISO PMID:23032192
- Chrnb2 (cholinergic receptor nicotinic beta 2 subunit): ISO PMID:19126755
- Chrnb3 (cholinergic receptor nicotinic beta 3 subunit): ISO PMID:19126755
- Chrnb4 (cholinergic receptor nicotinic beta 4 subunit): ISO PMID:19126755
- Chrnd (cholinergic receptor nicotinic delta subunit): ISO PMID:19126755; ISO PMID:23032192
- Chrne (cholinergic receptor nicotinic epsilon subunit): ISO PMID:19126755; ISO PMID:23032192
- Chrng (cholinergic receptor nicotinic gamma subunit): ISO PMID:19126755; ISO PMID:23032192
- Dok7 (docking protein 7): ISO PMID:23032192
- LOC101720562 (neuronal acetylcholine receptor subunit alpha-7): ISO PMID:19126755
- Lrp4 (LDL receptor related protein 4): ISO PMID:23032192
- Musk (muscle associated receptor tyrosine kinase): ISO PMID:23032192
- Rapsn (receptor associated protein of the synapse): ISO PMID:23032192
- Slc18a3 (solute carrier family 18 member A3): ISO PMID:23677775
- Slc5a7 (solute carrier family 5 member 7): ISO PMID:23677775
